Cell division > peroxisome de novo formation
Solanum lycopersicum, MapMan bin assignment (MapMan store resource 539)

Identifier: 13.7
Parent bin: Cell division
Child terms with annotated genes: Cell division > peroxisome de novo formation > chaperone component PEX19 (1); Cell division > peroxisome de novo formation > membrane anchor component PEX3 (3); Cell division > peroxisome de novo formation > PEX3-recruiting component PEX16 (2)

Cell division > peroxisome de novo formation > chaperone component PEX19 (1):
LOC101252997

Cell division > peroxisome de novo formation > membrane anchor component PEX3 (3):
LOC101251367, Solyc12g040480, Solyc12g040500

Cell division > peroxisome de novo formation > PEX3-recruiting component PEX16 (2):
- LOC101248207 (peroxisome biogenesis protein 16)
- LOC101266867 (peroxisome biogenesis protein 16)
